One subsystem of AGORA2 Eggerthella lenta W1BHI6, a genome-scale metabolic model of Eggerthella lenta W1BHI6, version 2.01: 4 reactions and 14 genes.

- CDP-3,6-dideoxy-D-glucose <=> CDP-3,6-dideoxy-D-mannose in the cytosol. CDP-3,6-dideoxy-D-glucose 2-epimerase, encoded by Eggerthella_lenta_W1BHI6.CDS.622_CDS or Eggerthella_lenta_W1BHI6.CDS.578 or Eggerthella_lenta_W1BHI6.CDS.578_CDS or Eggerthella_lenta_W1BHI6.CDS.622.
- dTTP + D-Glucose 1-phosphate + H+ => dTDP-glucose(2-) + Diphosphate in the cytosol. Glucose-1-Phosphate Thymidylyltransferase (EC 2.7.7.24), encoded by Eggerthella_lenta_W1BHI6.CDS.1672_CDS or Eggerthella_lenta_W1BHI6.CDS.2623 or Eggerthella_lenta_W1BHI6.CDS.1672 or Eggerthella_lenta_W1BHI6.CDS.2623_CDS. MetaNetX MNXR69063.
- dTDP-glucose(2-) => dTDP-4-dehydro-6-deoxy-alpha-D-glucose(2-) + H2O in the cytosol. DTDPglucose 4, 6-Dehydratase (EC 4.2.1.46), encoded by Eggerthella_lenta_W1BHI6.CDS.2622_CDS or Eggerthella_lenta_W1BHI6.CDS.1674_CDS or Eggerthella_lenta_W1BHI6.CDS.2622 or Eggerthella_lenta_W1BHI6.CDS.1674. MetaNetX MNXR5009.
- ADP + H+ + alpha-D-Ribose 5-phosphate <=> ADPribose + phosphate in the cytosol. ADP:D-ribose-5-phosphate adenylyltransferase, encoded by Eggerthella_lenta_W1BHI6.CDS.1688_CDS or Eggerthella_lenta_W1BHI6.CDS.1688.

Genes: Eggerthella_lenta_W1BHI6.CDS.622_CDS, Eggerthella_lenta_W1BHI6.CDS.578, Eggerthella_lenta_W1BHI6.CDS.578_CDS, Eggerthella_lenta_W1BHI6.CDS.622, Eggerthella_lenta_W1BHI6.CDS.1672_CDS, Eggerthella_lenta_W1BHI6.CDS.2623, Eggerthella_lenta_W1BHI6.CDS.1672, Eggerthella_lenta_W1BHI6.CDS.2623_CDS, Eggerthella_lenta_W1BHI6.CDS.1688_CDS, Eggerthella_lenta_W1BHI6.CDS.1688, Eggerthella_lenta_W1BHI6.CDS.2622_CDS, Eggerthella_lenta_W1BHI6.CDS.1674_CDS, Eggerthella_lenta_W1BHI6.CDS.2622, Eggerthella_lenta_W1BHI6.CDS.1674

Subsystem: Nucleotide sugar metabolism